A KEGG organism pathway
Organism: Gallus gallus (chicken) (Eukaryotes > Animals > Birds > Galliformes)
Projected from a reference pathway through KEGG orthologs, so not all of it need apply to this organism.

Reactions:
Phenylpyruvate <=> L-Phenylalanine. L-Phenylalanine + 2-Oxoglutarate <=> Phenylpyruvate + L-Glutamate (R00694, EC 2.6.1.1, 2.6.1.5). Catalysed by tyrosine aminotransferase: TAT (415884); aspartate aminotransferase, cytoplasmic: GOT1 (396261); aspartate aminotransferase, mitochondrial: GOT2 (396533).
3-(4-Hydroxyphenyl)pyruvate <=> L-Tyrosine. L-Tyrosine + 2-Oxoglutarate <=> 3-(4-Hydroxyphenyl)pyruvate + L-Glutamate (R00734, EC 2.6.1.1, 2.6.1.5). Catalysed by tyrosine aminotransferase: TAT; aspartate aminotransferase, cytoplasmic: GOT1; aspartate aminotransferase, mitochondrial: GOT2.
L-Phenylalanine => Phenylpyruvate. L-Phenylalanine + H2O + Oxygen <=> Phenylpyruvate + Ammonia + Hydrogen peroxide (R00689, EC 1.4.3.2). Catalysed by L-amino-acid oxidase: IL4I1 (417039).
L-Phenylalanine => L-Tyrosine. Tetrahydrobiopterin + L-Phenylalanine + Oxygen <=> Dihydrobiopterin + L-Tyrosine + H2O (R01795, EC 1.14.16.1). Catalysed by phenylalanine-4-hydroxylase: PAH (408024).
L-Tyrosine => 3-(4-Hydroxyphenyl)pyruvate. L-Tyrosine + H2O + Oxygen <=> 3-(4-Hydroxyphenyl)pyruvate + Ammonia + Hydrogen peroxide (R00729, EC 1.4.3.2). Catalysed by L-amino-acid oxidase: IL4I1.

The pathway described above: Phenylalanine, tyrosine and tryptophan biosynthesis - Gallus gallus (chicken)
KEGG pathway gga00400
Class: Metabolism > Amino acid metabolism
